Molybdopterin biosynthesis in Neorhodopirellula pilleata

Class: Cofactor biosynthesis. Proteins placed by automatic annotation (unreviewed entries).

Member: molybdopterin molybdotransferase (EC 2.10.1.1). Genes: moeA (Pla100_17650, A0A5C6ARZ7)
  adenylyl-molybdopterin + molybdate = Mo-molybdopterin + AMP + H(+) [RHEA:35047]
Member: GTP 3',8-cyclase (EC 4.1.99.22). Genes: moaA_1 (Pla100_02130, A0A5C6ATG8)
  GTP + AH2 + S-adenosyl-L-methionine = (8S)-3',8-cyclo-7,8-dihydroguanosine 5'-triphosphate + 5'-deoxyadenosine + L-methionine + A + H(+) [RHEA:49576]
Member: cyclic pyranopterin monophosphate synthase (EC 4.6.1.17). Genes: moaC (Pla100_26440, A0A5C6ADH4)
  (8S)-3',8-cyclo-7,8-dihydroguanosine 5'-triphosphate = cyclic pyranopterin phosphate + diphosphate [RHEA:49580]
Other members. Genes: moaB (Pla100_15730, A0A5C6AQS3)
